DTDP-L-rhamnose biosynthesis in Pseudomonas syringae pv. tomato str. DC3000

Class: Carbohydrate biosynthesis. Proteins placed by automatic annotation (unreviewed entries).

Member: dTDP-4-dehydrorhamnose 3,5-epimerase (EC 5.1.3.13). Genes: rfbC-2 (PSPTO_5397, Q87UA8), rfbC-1 (PSPTO_1077, Q888E9)
  dTDP-4-dehydro-6-deoxy-alpha-D-glucose = dTDP-4-dehydro-beta-L-rhamnose [RHEA:16969]
Member: dTDP-4-dehydrorhamnose reductase (EC 1.1.1.133). Genes: rfbD (PSPTO_1080, Q888E6), PSPTO_0677 (Q889S2)
  dTDP-beta-L-rhamnose + NADP(+) = dTDP-4-dehydro-beta-L-rhamnose + NADPH + H(+) [RHEA:21796]
